N-acetylneuraminate degradation in Halcyon senegalensis

Class: Amino-sugar metabolism. Proteins placed by automatic annotation (unreviewed entries).

Sub-pathway: D-fructose 6-phosphate from N-acetylneuraminate
Step 4 of 5: N-acetylglucosamine-6-phosphate deacetylase (EC 3.5.1.25). Genes: Amdhd2 (HALSEN_R09018, A0A851YK07)
  N-acetyl-D-glucosamine 6-phosphate + H2O = D-glucosamine 6-phosphate + acetate [RHEA:22936]
